Nitrogen metabolism in Tripterygium wilfordii

Class: Energy metabolism. Proteins placed by automatic annotation (unreviewed entries).

Member: glutamate synthase (NADH) (EC 1.4.1.14). Genes: HS088_TW18G01111 (A0A7J7CFC0), HS088_TW08G00044 (A0A7J7DAX4)
  2 L-glutamate + NAD(+) = L-glutamine + 2-oxoglutarate + NADH + H(+) [RHEA:13753]
Other members. Genes: HS088_TW05G00673 (A0A7J7DNK4), HS088_TW03G00617 (A0A7J7DVF7)
